Organism: Solimonas terrae. Proteins placed by automatic annotation (unreviewed entries).

Sub-pathway: GDP-alpha-D-mannose from alpha-D-mannose 1-phosphate (GTP route)
Step 1 of 1: mannose-1-phosphate guanylyltransferase (EC 2.7.7.13). Genes: G7Y85_07140 (A0A6M2BQP2), G7Y85_07640 (A0A6M2BQZ6)
  alpha-D-mannose 1-phosphate + GTP + H(+) = GDP-alpha-D-mannose + diphosphate [RHEA:15229]

Pathway: GDP-alpha-D-mannose biosynthesis (nucleotide-sugar biosynthesis) in Solimonas terrae.
